Organism: Prunus avium
Source: SweetcherryCyc enzyme list, placed on PMN pathways by enzyme name (computationally predicted pathway/genome database)

Reactions in order:
1. β-D-fructofuranose 6-phosphate + D-glyceraldehyde 3-phosphate <=> D-erythrose 4-phosphate + D-xylulose 5-phosphate (EC 2.2.1.1)
   enzyme: transketolase, encoded by PAV_SC0008144.1_G010.1.MK, PAV_CO4022365.1_G010.1.BR, PAV_CO4040131.1_G010.1.BR, PAV_SC0000017.1_G150.1.MK
2. β-D-fructofuranose 6-phosphate + D-erythrose 4-phosphate <=> D-sedoheptulose 7-phosphate + D-glyceraldehyde 3-phosphate (EC 2.2.1.2)
   enzyme: transaldolase, encoded by PAV_SC0001540.1_G140.1.MK, PAV_SC0000370.1_G240.1.MK
3. D-sedoheptulose 7-phosphate + D-glyceraldehyde 3-phosphate <=> D-ribose 5-phosphate + D-xylulose 5-phosphate (EC 2.2.1.1)
   enzyme: transketolase, encoded by PAV_SC0008144.1_G010.1.MK, PAV_CO4022365.1_G010.1.BR, PAV_CO4040131.1_G010.1.BR, PAV_SC0000017.1_G150.1.MK
4. D-ribose 5-phosphate <=> D-ribulose 5-phosphate (EC 5.3.1.6)
   enzyme: ribose-5-phosphate isomerase, encoded by PAV_SC0000700.1_G1610.1.MK, PAV_SC0000700.1_G1850.1.MK, PAV_SC0001110.1_G180.1.MK, PAV_SC0001181.1_G770.1.MK
5. D-xylulose 5-phosphate <=> D-ribulose 5-phosphate (EC 5.1.3.1)
   enzyme: ribulose-phosphate 3-epimerase, encoded by PAV_SC0000877.1_G1130.1.MK, PAV_SC0001080.1_G1240.1.MK
   follows step 3
6. D-ribulose 5-phosphate + ATP => H+ + D-ribulose-1,5-bisphosphate + ADP (EC 2.7.1.19)
   enzyme: phosphoribulokinase, encoded by PAV_SC0001911.1_G170.1.MK
   follows step 4
7. D-ribulose-1,5-bisphosphate + CO2 + H2O => 2 3-phospho-D-glycerate + 2 H+ (EC 4.1.1.39)
   enzyme: ribulose bisphosphate carboxylase, encoded by PAV_SC0001051.1_G070.1.MK, PAV_SC0001488.1_G320.1.MK, PAV_SC0000359.1_G520.1.MK, PAV_SC0003550.1_G070.1.BR
8. 3-phospho-D-glycerate <=> 2-phospho-D-glycerate (EC 5.4.2.12)
   enzyme: 2,3-bisphosphoglycerate-independent phosphoglycerate mutase, encoded by PAV_SC0000051.1_G370.1.MK, PAV_SC0001699.1_G580.1.MK
9. 2-phospho-D-glycerate <=> phosphoenolpyruvate + H2O (EC 4.2.1.11)
   enzyme: enolase, encoded by PAV_SC0000062.1_G350.1.MK, PAV_SC0001102.1_G1150.1.MK, PAV_CO4012357.1_G010.1.BR, PAV_SC0000363.1_G160.1.MK, PAV_SC0000383.1_G1270.1.MK
   follows step 7
10. H+ + phosphoenolpyruvate + ADP => pyruvate + ATP (EC 2.7.1.40)
   enzyme: pyruvate kinase, encoded by PAV_SC0004971.1_G070.1.MK, PAV_SC0000659.1_G440.1.MK, PAV_SC0000672.1_G100.1.MK, PAV_SC0000762.1_G060.1.MK, PAV_SC0000775.1_G150.1.MK, PAV_SC0001030.1_G170.1.MK, PAV_SC0001030.1_G210.1.MK, PAV_SC0001090.1_G090.1.MK, PAV_SC0001356.1_G020.1.MK, PAV_SC0001405.1_G1980.1.MK, PAV_SC0000208.1_G030.1.MK, PAV_SC0000351.1_G640.1.MK, PAV_SC0000395.1_G280.1.MK
   follows step 7

Genes (37): PAV_SC0008144.1_G010.1.MK, PAV_CO4022365.1_G010.1.BR, PAV_CO4040131.1_G010.1.BR, PAV_SC0000017.1_G150.1.MK, PAV_SC0001540.1_G140.1.MK, PAV_SC0000370.1_G240.1.MK, DRT102, EMB3119, PAV_SC0001110.1_G180.1.MK, PAV_SC0001181.1_G770.1.MK, RPE, PAV_SC0001080.1_G1240.1.MK, PRK, PAV_SC0001051.1_G070.1.MK, PAV_SC0001488.1_G320.1.MK, PAV_SC0000359.1_G520.1.MK, PAV_SC0003550.1_G070.1.BR, PAV_SC0000051.1_G370.1.MK, PAV_SC0001699.1_G580.1.MK, PAV_SC0000062.1_G350.1.MK, PAV_SC0001102.1_G1150.1.MK, PAV_CO4012357.1_G010.1.BR, PAV_SC0000363.1_G160.1.MK, PAV_SC0000383.1_G1270.1.MK, PAV_SC0004971.1_G070.1.MK, PAV_SC0000659.1_G440.1.MK, PAV_SC0000672.1_G100.1.MK, PAV_SC0000762.1_G060.1.MK, PKP-ALPHA, PAV_SC0001030.1_G170.1.MK, PAV_SC0001030.1_G210.1.MK, PAV_SC0001090.1_G090.1.MK, PAV_SC0001356.1_G020.1.MK, PKP-BETA1, PAV_SC0000208.1_G030.1.MK, PAV_SC0000351.1_G640.1.MK, PAV_SC0000395.1_G280.1.MK

This is the pathway Rubisco shunt

Identifier: PWY-5723
Pathway class: Generation of Precursor Metabolites and Energy
Linked pathways: pyruvate -> pyruvate decarboxylation to acetyl CoA
Evidence in the reference record: computational

Summary (from the reference record of this pathway):
Oil is a major carbon reserve in most plant seeds. Conversion of carbohydrates to oil is generally achieved by glycolysis I (from glucose 6-phosphate) and glycolysis IV (plant cytosol). Pyruvate, the end product of glycolysis, is further decarboxylated to acetyl-CoA, the precursor for fatty acid and oil biosynthesis. However, in the process, one-third of carbon is lost as CO2. An elegant experiment recently reported by Schwender et. al.[PMID 15592419], illustrated the existence of a Rubisco shunt. Comparing to glycolysis, the Rubisco shunt results in an increase of carbon conversion efficiency, yielding 20% more acetyl-CoA with 40% less carbon loss. They further showed that in oilseed rape, the Rubisco shunt is responsible for the production of 37% -75% of phosphoglycerate in the developing embryo. There are three stages in the Rubisco shunt. Stage I is composed of the non-oxidative pentose phosphate pathway (in reverse direction of what is shown in pentose phosphate pathway (non-oxidative branch)), where a series re-arrangement of carbon skeleton converts the six-carbon sugar fructose-6-phosphate to the five-carbon sugar ribulose-5-phosphate. Ribulose-5-phosphate is further converted to ribulose-1,5-bisphosphate. The net change is: 5 fructose-6-phosphate = 6 ribulose-1,5-bisphosphate Stage II is catalyzed by the carboxylase activity of Rubisco, which fixes one molecule CO2 with one molecule ribulose-1,5-bisphosphate yielding two molecules three-carbon phosphoglycerate. The net change is: 6 ribulose-1,5-bisphosphate + 6 CO2 = 12 phosphoglycerate In stage III, phosphoglycerate is converted to pyruvate via the later steps of glycolysis. Pyruvate is further metabolized to acetyl-CoA which fuels fatty acid biosynthesis (fatty acid biosynthesis initiation I and seed oil (diacylglycerol and triacylglycerol biosynthesis) accumulation. The net change is: 12 phosphoglycerate = 12 acetyl-CoA + 12 CO2 Overall, the net carbon stoichiometry via Rubisco shunt is: 5 fructose-6-phosphate = 12 acetyl-CoA + 6 CO2 Comparing to glycolysis: 5 fructose-6-phosphate = 10 acetyl-CoA + 10 CO2 Thus Rubisco shunt allows the conversion of carbohydrate into 20% more acetyl-CoA than glycolysis, and has 40% less carbon loss as CO2. Note that there is no active Calvin-Benson-Bassham cycle following the Rubisco step in developing seeds. This allows the continuation of Rubisco shunt to stage III. The whole pathway is located in the plastid.
